EMBL GEMs Thermocrinis minervae DSM 19557: genome-scale metabolic model of Thermocrinis minervae DSM 19557
Built automatically with CarveMe from the RefSeq genome (Machado et al. 2018, PMID 30192979).

The model has 1113 reactions, 891 metabolites and 403 genes. Metabolites by compartment: cytosol 682, periplasm 117, extracellular space 92.
The model file names no subsystems; reactions are grouped by the subsystem or pathway that their identifiers have in BiGG, VMH, KEGG or MetaCyc, so a group may be only a fragment of its pathway.

Subsystems (reactions, genes):
- Cofactor and Prosthetic Group Biosynthesis: 115, 89
- Cell Envelope Biosynthesis: 108, 27
- Exchange and demand reactions: 93, 0
- Glycerophospholipid metabolism: 87, 10
- Nucleotide Salvage Pathway: 74, 29
- Transport, Inner Membrane: 71, 9
- Transport, Outer Membrane Porin: 41, 2
- Lipopolysaccharide Biosynthesis / Recycling: 39, 20
- Transport: 34, 14
- Alternate Carbon Metabolism: 26, 16
- Inorganic Ion Transport and Metabolism: 26, 14
- Arginine and proline metabolism: 24, 22
- Purine and Pyrimidine Biosynthesis: 20, 23
- Transport, Outer Membrane: 19, 8
- Tyrosine, Tryptophan, and Phenylalanine Metabolism: 19, 18
- Transport, extracellular: 18, 6
- Membrane Lipid Metabolism: 16, 4
- Valine, leucine, and isoleucine metabolism: 15, 10
- Glycolysis / Gluconeogenesis: 15, 15
- Murein Recycling: 11, 9
- Cysteine Metabolism: 11, 10
- Threonine and Lysine Metabolism: 11, 11
- Vitamins and Cofactor Biosynthesis: 11, 9
- Folate Metabolism: 11, 7
- PHAs Metabolism: 10, 1
- Histidine metabolism: 10, 10
- Aromatic Compound degradation: 9, 1
- Amino acids and related molecules: 8, 5
- Citric Acid Cycle: 8, 9
- Reactions with no subsystem: 8, 3
- Pentose phosphate pathway: 8, 7
- Amino Acid Metabolism: 7, 2
- Pyruvate metabolism: 7, 3
- Lysine metabolism: 6, 3
- Energy Metabolism: 6, 3
- Murein Biosynthesis: 6, 3
- Alanine and Aspartate Metabolism: 5, 7
- Fatty Acid Metabolism: 5, 0
- Glycine and Serine Metabolism: 5, 3
- Methionine Metabolism: 4, 5
- Nitrogen metabolism: 4, 2
- NAD Metabolism: 4, 2
- Nucleotides and nucleic acids: 3, 2
- Lysine biosynthesis: 3, 1
- Pyrimidine metabolism: 3, 2
- Glyoxylate and dicarboxylate metabolism: 3, 1
- Glycine, serine, alanine, and threonine metabolism: 3, 2
- Anaplerotic Reactions: 3, 4
- Nucleotide Metabolism: 2, 2
- Thiamine metabolism: 2, 1
- Coenzymes and prosthetic groups: 2, 2
- Glycerolipid Synthesis: 2, 1
- Membrane bioenergetics: 2, 2
- Purine metabolism: 2, 1
- Riboflavin metabolism: 2, 1
- Polyprenyl Metabolism: 2, 1
- Glutamate metabolism: 2, 2
- Methylglyoxal Metabolism: 2, 1
- Biomass and maintenance functions: 2, 3
- TCA cycle: 2, 2
- Gluconeogenesis: 2, 2
- Oxidative Phosphorylation: 2, 5
- Sulfur metabolism: 2, 0
- Vitamins & Cofactor Biosynthesis: 1, 1
- Propanoate metabolism: 1, 1
- Pyruvate Met: 1, 1
- Nucleotides: 1, 1
- IMP Biosynthesis: 1, 2
- Stickland Reaction: 1, 0
- Glycerolipid metabolism: 1, 1
- Folate biosynthesis: 1, 1
- Fructose and mannose metabolism: 1, 1
- Photosynthesis: 1, 0
- Galactose metabolism: 1, 0
- Central Metabolism: 1, 1
- Glyoxylate Metabolism: 1, 1
- Calvin cycle/Pentose phosphate pathway: 1, 0
- Butanoate metabolism: 1, 0
- Anaplerotic Pathway: 1, 0
- Glycine, serine and threonine metabolism: 1, 0
- Starch and sucrose metabolism: 1, 1
- Carbohydrates and related molecules: 1, 0
- Inositol phosphate metabolism: 1, 1
- Nicotinate and nicotinamide metabolism: 1, 1
- Other: 1, 0
- Nitrite metabolism: 1, 1
- Aromatic Acid Breakdown: 1, 0
- Vitamin B6 metabolism: 1, 1
- Pyridoxine Metabolism: 1, 0
- Pentose and glucuronate interconversions: 1, 0
- Alanine, aspartate and glutamate metabolism: 1, 1
- Lipopolysaccharide biosynthesis: 1, 1
- Cofactor and Prosthetic Group Metabolism: 1, 2

Biomass reaction Biomass reaction: 0.000215957 10-Formyltetrahydrofolate + 0.497466 L-Alanine + 0.000215957 S-Adenosyl-L-methionine + 0.286451 L-Arginine + 0.233442 L-Asparagine + 0.233442 L-Aspartate + 52.4155 ATP + 0.00504062 Calcium + 0.00504062 Chloride + 0.000557809 Coenzyme A + 9.68419e-05 Co2+ + 0.129292 CTP + 0.000686609 Cu2+ + 0.0886878 L-Cysteine + 0.0253397 DATP + 0.0261638 DCTP + 0.0261638 DGTP + 0.0253397 DTTP + 0.000215957 Flavin adenine dinucleotide oxidized + 0.00650293 Fe2+ + 0.00756142 Fe3+ + 0.254849 L-Glutamine + 0.254849 L-Glutamate + 0.59329 Glycine + 0.208303 GTP + 47.0666 H2O + 0.0917461 L-Histidine + 0.281354 L-Isoleucine + 0.189029 Potassium + 0.436303 L-Leucine + 0.332324 L-Lysine + 0.148832 L-Methionine + 0.00840103 Magnesium + 0.000215957 5,10-Methylenetetrahydrofolate + 0.000669178 Mn2+ + 9.68419e-05 Menaquinol 8 + 0.00177318 Nicotinamide adenine dinucleotide + 0.000432883 Nicotinamide adenine dinucleotide phosphate + 0.179414 L-Phenylalanine + 0.214074 L-Proline + 0.000215957 Pyridoxal 5'-phosphate + 0.000215957 Riboflavin + 0.208977 L-Serine + 0.004201 Sulfate + 0.000215957 5,6,7,8-Tetrahydrofolate + 0.000215957 Thiamine diphosphate + 0.245675 L-Threonine + 0.0550478 L-Tryptophan + 0.133541 L-Tyrosine + 0.0968419 Undecaprenyl-diphospho-N-acetylmuramoyl-(N-acetylglucosamine)-L-ala-D-glu-meso-2,6-diaminopimeloyl-D-ala-D-ala + 0.139553 UTP + 0.409798 L-Valine + 0.000330231 Zinc => 52.2462 ADP + 52.2462 H+ + 52.242 Phosphate + 0.749462 Diphosphate